Generation of precursor metabolites and energy

Organism: Lactuca sativa
Source: Plant Reactome R-LSA-2961031; GO: generation of precursor metabolites and energy (GO:0006091)

Inferred computationally, by protein orthology, from the curated rice pathway; names of forms and residue numbers follow that pathway's proteins.

Part of: Metabolism and regulation
Sub-pathways:
- Mitochondrial pyruvate metabolism
- TCA cycle (plant)

Members (sub-pathways included) (29): gene-LSAT_0X30740, gene-LSAT_0X4981, gene-LSAT_1X40281, gene-LSAT_1X53221, gene-LSAT_1X87220, gene-LSAT_2X75441, gene-LSAT_3X136701, gene-LSAT_3X30161, gene-LSAT_3X36280, gene-LSAT_4X150721, gene-LSAT_4X184781, gene-LSAT_4X23921, gene-LSAT_4X46541, gene-LSAT_4X59260, gene-LSAT_5X127301, gene-LSAT_5X28440, gene-LSAT_5X95321, gene-LSAT_6X31160, gene-LSAT_6X69280, gene-LSAT_7X105121, gene-LSAT_7X11641, gene-LSAT_7X5301, gene-LSAT_7X59801, gene-LSAT_8X120341, gene-LSAT_8X164740, gene-LSAT_8X58500, gene-LSAT_8X92300, gene-LSAT_9X10741, gene-LSAT_9X93360